Gluconeogenesis in Blautia segnis

Class: Carbohydrate biosynthesis. Proteins placed by automatic annotation (unreviewed entries).

Member: fructose-bisphosphatase (EC 3.1.3.11). Genes: fbp (H8S54_11850, A0A8I0DSE5)
  beta-D-fructose 1,6-bisphosphate + H2O = beta-D-fructose 6-phosphate + phosphate [RHEA:11064]
Member: glucose-6-phosphate isomerase (EC 5.3.1.9). Genes: pgi (H8S54_14225, A0A8I0AFM5)
  alpha-D-glucose 6-phosphate = beta-D-fructose 6-phosphate [RHEA:11816]
Member: triose-phosphate isomerase (EC 5.3.1.1). Genes: H8S54_05485 (A0A8I0A9P4), tpiA (H8S54_14845, A0A8I0DSZ4)
  D-glyceraldehyde 3-phosphate = dihydroxyacetone phosphate [RHEA:18585]
Member: phosphoenolpyruvate carboxykinase (ATP) (EC 4.1.1.49). Genes: pckA (H8S54_12210, A0A8I0DSG7)
  oxaloacetate + ATP = phosphoenolpyruvate + ADP + CO2 [RHEA:18617]
Member: L-serine ammonia-lyase (EC 4.3.1.17). Genes: sdaAB (H8S54_02425, A0A8I0A9Y9)
  L-serine = pyruvate + NH4(+) [RHEA:19169]
